Organism: Hoylesella loescheii DSM 19665 = JCM 12249 = ATCC 15930. Proteins placed by automatic annotation (unreviewed entries).

Sub-pathway: iminoaspartate from L-aspartate (oxidase route)
Step 1 of 1: L-aspartate oxidase (EC 1.4.3.16). Genes: HMPREF1991_01039 (A0A069QJL4)
  L-aspartate + O2 = iminosuccinate + H2O2 [RHEA:25876]

Sub-pathway: nicotinate D-ribonucleotide from nicotinate
Step 1 of 1: nicotinate phosphoribosyltransferase (EC 6.3.4.21). Genes: HMPREF1991_02464 (A0A069QEY4)
  5-phospho-alpha-D-ribose 1-diphosphate + nicotinate + ATP + H2O = nicotinate beta-D-ribonucleotide + ADP + phosphate + diphosphate [RHEA:36163]

Sub-pathway: quinolinate from iminoaspartate
Step 1 of 1: quinolinate synthase (EC 2.5.1.72). Genes: HMPREF1991_01038 (A0A069QSN2)
  iminosuccinate + dihydroxyacetone phosphate = quinolinate + phosphate + 2 H2O + H(+) [RHEA:25888]

Sub-pathway: nicotinate D-ribonucleotide from quinolinate
Step 1 of 1: nicotinate-nucleotide diphosphorylase (carboxylating) (EC 2.4.2.19). Genes: HMPREF1991_01037 (A0A069QJ63)
  nicotinate beta-D-ribonucleotide + CO2 + diphosphate = quinolinate + 5-phospho-alpha-D-ribose 1-diphosphate + 2 H(+) [RHEA:12733]

Sub-pathway: deamido-NAD(+) from nicotinate D-ribonucleotide
Step 1 of 1: nicotinate-nucleotide adenylyltransferase (EC 2.7.7.18). Genes: nadD (HMPREF1991_02695, A0A069QED4)
  nicotinate beta-D-ribonucleotide + ATP + H(+) = deamido-NAD(+) + diphosphate [RHEA:22860]

Sub-pathway: NAD(+) from deamido-NAD(+) (L-Gln route)
Step 1 of 1: NAD(+) synthase (glutamine-hydrolyzing) (EC 6.3.5.1). Genes: nadE (HMPREF1991_02035, A0A069QGS4)
  deamido-NAD(+) + L-glutamine + ATP + H2O = L-glutamate + AMP + diphosphate + NAD(+) + H(+) [RHEA:24384]

Pathway: NAD(+) biosynthesis (cofactor biosynthesis) in Hoylesella loescheii DSM 19665 = JCM 12249 = ATCC 15930.
